Pathway: Other glycan degradation - Stakelama saccharophila
KEGG pathway ssaa00511
Organism: Stakelama saccharophila (Prokaryotes > Bacteria > Alphaproteobacteria > Stakelama)
The steps and any description are KEGG's general ones. This genome's genes are matched to them by orthology.
Only part of this genome's gene assignments is listed here.
Class: Metabolism > Glycan biosynthesis and metabolism

Genes
RPR59_10235: alpha-L-fucosidase [K01206; EC 3.2.1.51]
